A KEGG organism pathway
Organism: Thermodesulfobium acidiphilum (Prokaryotes > Bacteria > Thermodesulfobiota > Thermodesulfobium)
The steps and any description are KEGG's general ones. This genome's genes are matched to them by orthology.
Only part of this genome's gene assignments is listed here.

[Reactions]
* Benzoyl phosphate => Benzoate. Benzoyl phosphate + H2O <=> Benzoate + Orthophosphate (R01421, EC 3.6.1.7). Catalysed by acylphosphatase: TDSAC_1762.
* Phenol => 4-Hydroxybenzoate. 4-Hydroxybenzoate <=> Phenol + CO2 (R01238, EC 4.1.1.61). Catalysed by flavin prenyltransferase: TDSAC_1456.

The pathway described above: Aminobenzoate degradation - Thermodesulfobium acidiphilum
KEGG pathway taci00627
Class: Metabolism > Xenobiotics biodegradation and metabolism
